One subsystem of Gemmobacter-aquarius (paromita98/RECONSTRUCTION-OF-GENOME-SCALE-METABOLIC-MODEL), a genome-scale metabolic model of Paragemmobacter aquarius: 10 reactions and 8 genes.

1. hydrogen-carbonate:L-glutamine amido-ligase (ADP-forming, carbamate-phosphorylating), EC 6.3.5.5, 2.7.2.9
   H2O + 2 ATP + L-Glutamine + H2CO3 -> Phosphate + 2 H+ + 2 ADP + L-Glutamate + Carbamoylphosphate  (cytosol)
   Genes: NZ_CP028918_1_2346940_2348097 and NZ_CP028918_1_2671439_2674762
   KEGG R00575; MetaNetX MNXR96485

2. Acetyl-CoA:L-glutamate N-acetyltransferase, EC 2.3.1.1
   L-Glutamate + Acetyl-CoA -> H+ + CoA + N-Acetyl-L-glutamate  (cytosol)
   Genes: NZ_CP028918_1_3442482_3443411
   KEGG R00259; MetaNetX MNXR95259

3. ATP:N-acetyl-L-glutamate 5-phosphotransferase, EC 2.7.2.8
   ATP + N-Acetyl-L-glutamate <-> ADP + n-acetylglutamyl-phosphate  (cytosol)
   Genes: NZ_CP028918_1_441782_440922
   KEGG R02649; MetaNetX MNXR95256

4. N-acetyl-L-glutamate-5-semialdehyde:NADP+ 5-oxidoreductase (phosphrylating), EC 1.2.1.38
   Phosphate + NADP + 2-Acetamido-5-oxopentanoate <-> H+ + NADPH + n-acetylglutamyl-phosphate  (cytosol)
   Genes: NZ_CP028918_1_1647020_1648045
   KEGG R03443; MetaNetX MNXR95530

5. N2-Acetyl-L-ornithine:L-glutamate N-acetyltransferase, EC 2.3.1.35
   L-Glutamate + N-Acetylornithine -> N-Acetyl-L-glutamate + Ornithine  (cytosol)
   Genes: NZ_CP028918_1_3442482_3443411
   KEGG R02282; MetaNetX MNXR102221

6. Carbamoyl-phosphate:L-ornithine carbamoyltransferase, EC 2.1.3.3
   Carbamoylphosphate + Ornithine -> Phosphate + H+ + Citrulline  (cytosol)
   KEGG R01398; MetaNetX MNXR102137

7. L-Citrulline:L-aspartate ligase (AMP-forming), EC 6.3.4.5
   ATP + Citrulline + L-Aspartate -> PPi + 2 H+ + AMP + L-Argininosuccinate  (cytosol)
   Genes: NZ_CP028918_1_3623646_3622420
   MetaNetX MNXR95949

8. 2-(Nomega-L-arginino)succinate arginine-lyase (fumarate-forming), EC 4.3.2.1
   L-Argininosuccinate <-> Fumarate + L-Arginine  (cytosol)
   Genes: NZ_CP028918_1_3332743_3334131
   MetaNetX MNXR95948

9. N2-Acetyl-L-ornithine:2-oxoglutarate aminotransferase, EC 2.6.1.11, 2.6.1.69
   2-Oxoglutarate + N-Acetylornithine <-> L-Glutamate + 2-Acetamido-5-oxopentanoate  (cytosol)
   Genes: NZ_CP028918_1_2634233_2633073
   KEGG R02283; MetaNetX MNXR95388

10. rxn07456, EC 6.3.5.5, 2.7.2.9
   NH3 + 2 ATP + H2CO3 -> Phosphate + 2 H+ + 2 ADP + Carbamoylphosphate  (cytosol)
   Genes: NZ_CP028918_1_2346940_2348097 and NZ_CP028918_1_2671439_2674762
   KEGG R07641; MetaNetX MNXR96486

Genes: NZ_CP028918_1_3442482_3443411, NZ_CP028918_1_2346940_2348097, NZ_CP028918_1_2671439_2674762, NZ_CP028918_1_3332743_3334131, NZ_CP028918_1_3623646_3622420, NZ_CP028918_1_2634233_2633073, NZ_CP028918_1_441782_440922, NZ_CP028918_1_1647020_1648045

Subsystem: L-arginine biosynthesis II (acetyl cycle)